# Valine, leucine and isoleucine biosynthesis - Desulfomonile tiedjei
KEGG pathway dti00290
Organism: Desulfomonile tiedjei (Prokaryotes > Bacteria > Thermodesulfobacteriota > Desulfomonile)
Derived from the reference map by orthology, which does not show that the pathway is active here.
Class: Metabolism > Amino acid metabolism

Valine/isoleucine biosynthesis, pyruvate => valine / 2-oxobutanoate => isoleucine (module M00019, complete in this genome)
1) Pyruvate => (S)-2-Acetolactate. (S)-2-Acetolactate + CO2 <=> 2 Pyruvate (R00226, EC 2.2.1.6). Catalysed by acetolactate synthase I/II/III large subunit: Desti_0051, Desti_4903; acetolactate synthase I/III small subunit: Desti_0050.
2) (S)-2-Acetolactate <=> 3-Hydroxy-3-methyl-2-oxobutanoic acid (R05071, EC 1.1.1.86). Catalysed by ketol-acid reductoisomerase: Desti_0335.
3) 3-Hydroxy-3-methyl-2-oxobutanoic acid <=> (R)-2,3-Dihydroxy-3-methylbutanoate. (R)-2,3-Dihydroxy-3-methylbutanoate + NADP+ <=> 3-Hydroxy-3-methyl-2-oxobutanoic acid + NADPH + H+ (R04440, EC 1.1.1.86). Catalysed by ketol-acid reductoisomerase: Desti_0335.
  Alternative to steps 2-3: (S)-2-Acetolactate => (R)-2,3-Dihydroxy-3-methylbutanoate. (R)-2,3-Dihydroxy-3-methylbutanoate + NADP+ <=> (S)-2-Acetolactate + NADPH + H+ (R04439, EC 1.1.1.86). Catalysed by ketol-acid reductoisomerase: Desti_0335.
4) (R)-2,3-Dihydroxy-3-methylbutanoate => 3-Methyl-2-oxobutanoic acid. (R)-2,3-Dihydroxy-3-methylbutanoate <=> 3-Methyl-2-oxobutanoic acid + H2O (R04441, EC 4.2.1.9). Catalysed by dihydroxy-acid dehydratase: Desti_2692.
5) 3-Methyl-2-oxobutanoic acid => L-Valine. L-Valine + 2-Oxoglutarate <=> 3-Methyl-2-oxobutanoic acid + L-Glutamate (R01214, EC 2.6.1.42). Catalysed by branched-chain amino acid aminotransferase: Desti_0558, Desti_3054.
6) New starting compound: 2-Oxobutanoate => (S)-2-Aceto-2-hydroxybutanoate. Pyruvate + 2-Oxobutanoate <=> (S)-2-Aceto-2-hydroxybutanoate + CO2 (R08648, EC 2.2.1.6). Catalysed by acetolactate synthase I/II/III large subunit: Desti_0051, Desti_4903; acetolactate synthase I/III small subunit: Desti_0050.
7) (S)-2-Aceto-2-hydroxybutanoate <=> (R)-3-Hydroxy-3-methyl-2-oxopentanoate (R05069, EC 1.1.1.86). Catalysed by ketol-acid reductoisomerase: Desti_0335.
8) (R)-3-Hydroxy-3-methyl-2-oxopentanoate <=> (R)-2,3-Dihydroxy-3-methylpentanoate. (R)-2,3-Dihydroxy-3-methylpentanoate + NADP+ <=> (R)-3-Hydroxy-3-methyl-2-oxopentanoate + NADPH + H+ (R05068, EC 1.1.1.86). Catalysed by ketol-acid reductoisomerase: Desti_0335.
9) (R)-2,3-Dihydroxy-3-methylpentanoate => (S)-3-Methyl-2-oxopentanoic acid. (R)-2,3-Dihydroxy-3-methylpentanoate <=> (S)-3-Methyl-2-oxopentanoic acid + H2O (R05070, EC 4.2.1.9). Catalysed by dihydroxy-acid dehydratase: Desti_2692.
10) (S)-3-Methyl-2-oxopentanoic acid => L-Isoleucine. L-Isoleucine + 2-Oxoglutarate <=> (S)-3-Methyl-2-oxopentanoic acid + L-Glutamate (R02199, EC 2.6.1.42). Catalysed by branched-chain amino acid aminotransferase: Desti_0558, Desti_3054.

Leucine biosynthesis, 2-oxoisovalerate => 2-oxoisocaproate (module M00432, complete in this genome)
1) 3-Methyl-2-oxobutanoic acid + Acetyl-CoA => alpha-Isopropylmalate. alpha-Isopropylmalate + CoA <=> Acetyl-CoA + 3-Methyl-2-oxobutanoic acid + H2O (R01213, EC 2.3.3.13). Catalysed by 2-isopropylmalate synthase: Desti_0234, Desti_1206, Desti_2998.
2) alpha-Isopropylmalate <=> (2R,3S)-3-Isopropylmalate. alpha-Isopropylmalate <=> 2-Isopropylmaleate + H2O (R03968, EC 4.2.1.33). Catalysed by 3-isopropylmalate/(R)-2-methylmalate dehydratase large subunit: Desti_0547; 3-isopropylmalate/(R)-2-methylmalate dehydratase small subunit: Desti_0522. Then: (2R,3S)-3-Isopropylmalate <=> 2-Isopropylmaleate + H2O (R04001, EC 4.2.1.33). Catalysed by 3-isopropylmalate/(R)-2-methylmalate dehydratase large subunit: Desti_0547; 3-isopropylmalate/(R)-2-methylmalate dehydratase small subunit: Desti_0522.
3) (2R,3S)-3-Isopropylmalate => 4-Methyl-2-oxopentanoate. (2R,3S)-3-Isopropylmalate + NAD+ <=> (2S)-2-Isopropyl-3-oxosuccinate + NADH + H+ (R04426, EC 1.1.1.85). Catalysed by 3-isopropylmalate dehydrogenase: Desti_4150. Then: 4-Methyl-2-oxopentanoate + CO2 <=> (2S)-2-Isopropyl-3-oxosuccinate (R01652). Non-enzymatic.

Isoleucine biosynthesis, pyruvate => 2-oxobutanoate (module M00535, partly present)
1) Pyruvate => (R)-2-Methylmalate. Reaction R07399. No gene is listed for this step.
2) (R)-2-Methylmalate => 2-Methylmaleate. (R)-2-Methylmalate <=> 2-Methylmaleate + H2O (R03896, EC 4.2.1.35). Catalysed by 3-isopropylmalate/(R)-2-methylmalate dehydratase large subunit: Desti_0547; 3-isopropylmalate/(R)-2-methylmalate dehydratase small subunit: Desti_0522.
3) 2-Methylmaleate => D-erythro-3-Methylmalate. 2-Methylmaleate + H2O <=> D-erythro-3-Methylmalate (R03898, EC 4.2.1.35). Catalysed by 3-isopropylmalate/(R)-2-methylmalate dehydratase large subunit: Desti_0547; 3-isopropylmalate/(R)-2-methylmalate dehydratase small subunit: Desti_0522.
4) D-erythro-3-Methylmalate => 2-Oxobutanoate. 2-Oxobutanoate + CO2 + NADH + H+ <=> D-erythro-3-Methylmalate + NAD+ (R00994, EC 1.1.1.85). Catalysed by 3-isopropylmalate dehydrogenase: Desti_4150.

Further reactions
  L-Leucine <=> 4-Methyl-2-oxopentanoate. L-Leucine + 2-Oxoglutarate <=> 4-Methyl-2-oxopentanoate + L-Glutamate (R01090, EC 2.6.1.42). Catalysed by branched-chain amino acid aminotransferase: Desti_0558, Desti_3054.

Modules complete in this genome
  Valine/isoleucine biosynthesis, pyruvate => valine / 2-oxobutanoate => isoleucine (M00019)
  Leucine biosynthesis, 2-oxoisovalerate => 2-oxoisocaproate (M00432)
